Glycine and Serine Metabolism in Parabacteroides chartae DSM 24967
Subsystem of EMBL GEMs Parabacteroides chartae DSM 24967, a genome-scale metabolic model of Parabacteroides chartae DSM 24967. It holds 9 reactions and 8 genes.
The model file names no subsystems; reactions are grouped by the subsystem or pathway that their identifiers have in BiGG, VMH, KEGG or MetaCyc, so a group may be only a fragment of its pathway.

reaction | equation | compartment | EC | gene rule | PMID
D-serine dehydrogenase | Nicotinamide adenine dinucleotide phosphate + D-Serine ⇌ 2-Aminomalonate semialdehyde + H+ + Nicotinamide adenine dinucleotide phosphate - reduced | cytosol | - | B5X57_RS07430 | -
L-serine dehydrogenase | Nicotinamide adenine dinucleotide phosphate + L-Serine ⇌ 2-Aminomalonate semialdehyde + H+ + Nicotinamide adenine dinucleotide phosphate - reduced | cytosol | 1.1.1.276 | B5X57_RS07430 | -
Glycerate kinase | ATP + (R)-Glycerate → D-Glycerate 2-phosphate + ADP + H+ | cytosol | 2.7.1.31 | - | -
Phosphoglycerate dehydrogenase | 3-Phospho-D-glycerate + Nicotinamide adenine dinucleotide → 3-Phosphohydroxypyruvate + H+ + Nicotinamide adenine dinucleotide - reduced | cytosol | 1.1.1.95 | B5X57_RS06665 | -
Phosphoserine transaminase | 3-Phosphohydroxypyruvate + L-Glutamate → 2-Oxoglutarate + O-Phospho-L-serine | cytosol | 2.6.1.52 | serC | -
Phosphoserine phosphatase (L-serine) | H2O + O-Phospho-L-serine → Phosphate + L-Serine | cytosol | 3.1.3.3 | serB | -
Glycine hydroxymethyltransferase, reversible | L-Serine + 5,6,7,8-Tetrahydrofolate ⇌ Glycine + H2O + 5,10-Methylenetetrahydrofolate | cytosol | 2.1.2.1 | glyA | -
Glycine C-acetyltransferase | Acetyl-CoA + Glycine ⇌ L-2-Amino-3-oxobutanoate + Coenzyme A | cytosol | 2.3.1.37 | spt or kbl | -
L-serine deaminase | L-Serine → Ammonium + Pyruvate | cytosol | 4.3.1.19 | B5X57_RS13605 | -

Genes: B5X57_RS07430, glyA, spt, kbl, B5X57_RS06665, serC, serB, B5X57_RS13605